# Redox homeostasis > ascorbate-based redox regulation > ascorbate metabolism > L-galactose biosynthesis pathway

Organism: Physcomitrium patens
Source: MapMan bin assignment (MapMan store resource 542)

Redox homeostasis > ascorbate-based redox regulation > ascorbate metabolism > L-galactose biosynthesis pathway > phosphomannose isomerase (PMI) (2):
pp3c16_5490v3.1 pp3c6_14770v3.1

Redox homeostasis > ascorbate-based redox regulation > ascorbate metabolism > L-galactose biosynthesis pathway > phosphomannomutase (PMM) (1):
- pp3c23_11670v3.1

Redox homeostasis > ascorbate-based redox regulation > ascorbate metabolism > L-galactose biosynthesis pathway > GDP-D-mannose pyrophosphorylase (VTC1) (2):
- pp3c24_16870v3.1
- pp3c8_17380v3.1

Redox homeostasis > ascorbate-based redox regulation > ascorbate metabolism > L-galactose biosynthesis pathway > GDP-D-mannose-epimerase (GME) (3):
pp3c1_30660v3.1 pp3c17_15920v3.1 pp3c2_7940v3.1

Redox homeostasis > ascorbate-based redox regulation > ascorbate metabolism > L-galactose biosynthesis pathway > GDP-L-galactose phosphorylase (VTC2/5) (3):
- pp3c20_6430v3.1
- pp3c24_16040v3.1
- pp3c8_17430v3.1

Redox homeostasis > ascorbate-based redox regulation > ascorbate metabolism > L-galactose biosynthesis pathway > L-galactose-1-phosphate phosphatase (VTC4) (3):
pp3c19_6880v3.1, pp3c21_5760v3.1, pp3c22_4630v3.1

Redox homeostasis > ascorbate-based redox regulation > ascorbate metabolism > L-galactose biosynthesis pathway > L-galactose dehydrogenase (GalDH) (2):
pp3c1_9660v3.1, pp3c7_4940v3.1

Redox homeostasis > ascorbate-based redox regulation > ascorbate metabolism > L-galactose biosynthesis pathway > L-galactono-1,4-lactone dehydrogenase (GLDH) (1):
- pp3c14_20870v3.1

Identifier: 10.5.8.1
Parent bin: Redox homeostasis > ascorbate-based redox regulation > ascorbate metabolism
Child terms with annotated genes: Redox homeostasis > ascorbate-based redox regulation > ascorbate metabolism > L-galactose biosynthesis pathway > phosphomannose isomerase (PMI) (2); Redox homeostasis > ascorbate-based redox regulation > ascorbate metabolism > L-galactose biosynthesis pathway > phosphomannomutase (PMM) (1); Redox homeostasis > ascorbate-based redox regulation > ascorbate metabolism > L-galactose biosynthesis pathway > GDP-D-mannose pyrophosphorylase (VTC1) (2); Redox homeostasis > ascorbate-based redox regulation > ascorbate metabolism > L-galactose biosynthesis pathway > GDP-D-mannose-epimerase (GME) (3); Redox homeostasis > ascorbate-based redox regulation > ascorbate metabolism > L-galactose biosynthesis pathway > GDP-L-galactose phosphorylase (VTC2/5) (3); Redox homeostasis > ascorbate-based redox regulation > ascorbate metabolism > L-galactose biosynthesis pathway > L-galactose-1-phosphate phosphatase (VTC4) (3); Redox homeostasis > ascorbate-based redox regulation > ascorbate metabolism > L-galactose biosynthesis pathway > L-galactose dehydrogenase (GalDH) (2); Redox homeostasis > ascorbate-based redox regulation > ascorbate metabolism > L-galactose biosynthesis pathway > L-galactono-1,4-lactone dehydrogenase (GLDH) (1)
